Organism: Thermus parvatiensis. Proteins placed by automatic annotation (unreviewed entries).

Sub-pathway: protein N(6)-(lipoyl)lysine from octanoyl-[acyl-carrier-protein]
Step 1 of 2: lipoyl(octanoyl) transferase (EC 2.3.1.181). Genes: lipB (RLTM_00295, H7GDG7), lipB (AV541_00110, A0A0X8D5T7)
  octanoyl-[ACP] + L-lysyl-[protein] = N(6)-octanoyl-L-lysyl-[protein] + holo-[ACP] + H(+) [RHEA:17665]
Step 2 of 2: lipoyl synthase (EC 2.8.1.8). Genes: lipA (RLTM_00300, H7GDG8)
  [[Fe-S] cluster scaffold protein carrying a second [4Fe-4S](2+) cluster] + N(6)-octanoyl-L-lysyl-[protein] + 2 oxidized [2Fe-2S]-[ferredoxin] + 2 S-adenosyl-L-methionine + 4 H(+) = [[Fe-S] cluster scaffold protein] + N(6)-[(R)-dihydrolipoyl]-L-lysyl-[protein] + 4 Fe(3+) + 2 hydrogen sulfide + 2 5'-deoxyadenosine + 2 L-methionine + 2 reduced [2Fe-2S]-[ferredoxin] [RHEA:16585]

Pathway: protein lipoylation via endogenous pathway (protein modification) in Thermus parvatiensis.
